Multi-process regulation > circadian clock system > evening element regulation > Evening Complex (EC) > component ELF3
Acer truncatum, MapMan bin assignment (PLAZA 5.0)

Identifier: 27.1.6.3.2
Parent bin: Multi-process regulation > circadian clock system > evening element regulation > Evening Complex (EC)

Genes assigned to this bin (2):
- Atru.chr7.2031
- Atru.chr1.3602
